Pathway: Vancomycin resistance - Gluconobacter sphaericus
KEGG pathway gsp01502
Organism: Gluconobacter sphaericus (Prokaryotes > Bacteria > Alphaproteobacteria > Gluconobacter)
Genes are placed on KEGG's reference pathway by orthology. The organism may not use every step.
Class: Human Diseases > Drug resistance: antimicrobial

Vancomycin (VCM) is a glycopeptide antibiotic agent that inhibits the synthesis of peptidolgycan in the production of bacterial cell walls. It is active in most Gram-positive bacteria and acts by binding to the D-Ala-D-Ala C-terminus of pentapeptide, thus blocking the addition of subunits to the peptidoglycan backbone. The resistance to VCM was first described among enterococci in the late 1980s in Europe. Subsequently, vancomycin-resistant enteococci (VRE) have been observed in many countries. The genes encoding resistance are carried on plasmids that can tranfer themselves from cell to cell and on tranponsons that can jump from plamids to the chromosome. Up to now, at least six resistance operon types are characterized, namely VanA, VanB, VanC, VanD, VanE and VanG. The VanA and VanB operons are detected on plasmids or in the chromosome, whereas the rest are found in the chromosome. In addition, Streptomyces, which is non-pathogenic, non-glycopeptide-producing actinomycete, also shows high-level resistance to VCM. In Streptomyces, novel genes (vanK and vanJ) are characterized with no counterparts found in the resistance clusters of pathogenic bacteria. The expression of vancomycin resistance pathway is induced by the VanS-VanR two component system, and D-Ala-D-Lac or D-Ala-D-Ser dipsipeptides are formed in place of D-Ala-D-Ala dipeptide. Thus, VCM cannot bind to pentadepsipeptide[D-Lac] or pentadepsipeptide[D-Ser]. The D-Ala-D-Lac variation shows high levels of resistance to VCM, especially in VanA type, wheras the D-Ala-D-Ser variation shows low levels of resistance. The modified pepidoglycan can interact with cross-linking enzymes (PBPs), thus cell wall is successfully formed.

Genes
* IGS75_00995: D-alanine--D-alanine ligase [K01921; EC 6.3.2.4]
* alr (IGS75_06585): alanine racemase [K01775; EC 5.1.1.1]
* alr (IGS75_11670): alanine racemase [K01775; EC 5.1.1.1]
* murF (IGS75_00960): UDP-N-acetylmuramoyl-tripeptide--D-alanyl-D-alanine ligase [K01929; EC 6.3.2.10]
* IGS75_00965: phospho-N-acetylmuramoyl-pentapeptide-transferase [K01000; EC 2.7.8.13]
* murG (IGS75_00980): undecaprenyldiphospho-muramoylpentapeptide beta-N-acetylglucosaminyltransferase [K02563; EC 2.4.1.227]
